A KEGG organism pathway
Organism: Mesitornis unicolor (brown roatelo) (Eukaryotes > Animals > Birds > other Neoaves)
Derived from the reference map by orthology, which does not show that the pathway is active here.

## Interactions and regulation (reference wiring, genes placed by orthology)
- Key: -> activation, -| inhibition, => induced expression, =| repressed expression, --- binding, -+- dissociation, ..> indirect effect, -/- lost interaction, ... state change.
- SPDYA/104538493 [SPDY] -> CDK1
- Progesterone -> PGR
- PGR -> PIK3CA group (PIK3CA, PIK3CB, PIK3CD, PIK3R1, PIK3R3, PIK3R2); MAPK9 group (MAPK9, 104544253 [JNK], 104538133 [P38], 104544084 [P38], 104539184 [P38], 104547036 [P38])
- 104544680 [GNAI]/104538487 [GNAI]/104538670 [GNAI] -| ADCY1 group (ADCY1, ADCY7, ADCY8, ADCY9)
- ADCY1 group is linked to 104548588 [PKA] via 3',5'-Cyclic AMP
- 104536554 [AURKA] -> CPEB4 group (CPEB4, CPEB3, CPEB1, 104534203 [CPEB]) (phosphorylation)
- HSP90AB1/104534415 [HSP90A] -> MOS
- MOS -> MAP2K1 (phosphorylation)
- MAP2K1 -> 104534766 [ERK] (phosphorylation)
- 104534766 [ERK] -> RPS6KA3 group (RPS6KA3, 104538957 [RPS6KA], 104540604 [RPS6KA], 104541468 [RPS6KA]) (phosphorylation)
- RPS6KA3 group -> BUB1 (phosphorylation)
- BUB1 ..> MAD2L1/MAD2L2
- MAD2L1/MAD2L2 -| FZR1
- FZR1 ..> ANAPC2 group (ANAPC2, CDC27, ANAPC4, ANAPC5, CDC16, ANAPC7, CDC23, ANAPC10, ANAPC13, ANAPC16, 104541990 [APC1])
- INS -> IGF1R
- IGF1R ..> PIK3CA group; KRAS
- PIK3CA group is linked to AKT3/104543356 [AKT] via Phosphatidylinositol-3,4,5-trisphosphate/1-Phosphatidyl-1D-myo-inositol 3,4-bisphosphate
- AKT3/104543356 [AKT] -> PDE3B (phosphorylation)
- KRAS -> RAF1/104543796 [BRAF]
- IGF1 -> IGF1R

## Genes
- PGR (104533287): progesterone receptor [K08556]
- PIK3R1 (104544758): phosphatidylinositol 3-kinase regulatory subunit alpha isoform X1 [K02649]
- PIK3R3 (104542097): phosphatidylinositol 3-kinase regulatory subunit gamma [K02649]
- PIK3R2 (104543772): phosphatidylinositol 3-kinase regulatory subunit beta isoform X1 [K02649]
- PIK3CA (104539124): phosphatidylinositol 4,5-bisphosphate 3-kinase catalytic subunit alpha isoform [K00922; EC 2.7.1.153]
- PIK3CB (104533994): phosphatidylinositol 4,5-bisphosphate 3-kinase catalytic subunit beta isoform isoform X1 [K00922; EC 2.7.1.153]
- PIK3CD (104536105): phosphatidylinositol 4,5-bisphosphate 3-kinase catalytic subunit delta isoform [K00922; EC 2.7.1.153]
- 104544253: mitogen-activated protein kinase 10 isoform X1 [K04440; EC 2.7.11.24]
- MAPK9 (104534693): mitogen-activated protein kinase 9 isoform X1 [K04440; EC 2.7.11.24]
- 104538133: mitogen-activated protein kinase 11-like [K04441; EC 2.7.11.24]
- 104544084: mitogen-activated protein kinase 12-like [K04441; EC 2.7.11.24]
- 104539184: mitogen-activated protein kinase 14 [K04441; EC 2.7.11.24]
- 104547036: mitogen-activated protein kinase 13-like [K04441; EC 2.7.11.24]
- 104544680: guanine nucleotide-binding protein G(k) subunit alpha [K04630]
- 104538487: guanine nucleotide-binding protein G(i) subunit alpha-2 [K04630]
- 104538670: guanine nucleotide-binding protein G(i) subunit alpha-1 [K04630]
- ADCY1 (104547636): adenylate cyclase type 1 [K08041; EC 4.6.1.1]
- ADCY7 (104533950): adenylate cyclase type 7 [K08047; EC 4.6.1.1]
- ADCY8 (104548250): adenylate cyclase type 8 [K08048; EC 4.6.1.1]
- ADCY9 (104544861): adenylate cyclase type 9 [K08049; EC 4.6.1.1]
- 104548588: cAMP-dependent protein kinase catalytic subunit beta isoform X1 [K04345; EC 2.7.11.11]
- 104536554: LOW QUALITY PROTEIN: aurora kinase A-like [K11481; EC 2.7.11.1]
- CPEB4 (104538973): cytoplasmic polyadenylation element-binding protein 4 [K02602]
- 104534203: cytoplasmic polyadenylation element-binding protein 2-like [K02602]
- CPEB3 (104547230): cytoplasmic polyadenylation element-binding protein 3 [K02602]
- CPEB1 (104543710): cytoplasmic polyadenylation element-binding protein 1 isoform X1 [K02602]
- SPDYA (104548759): speedy protein A [K08694]
- 104538493: speedy protein 1-A-like [K08694]
- CDK1 (104536900): cyclin-dependent kinase 1 [K02087; EC 2.7.11.22, 2.7.11.23]
- CCNA2 (104533403): cyclin-A2 [K06627]
- CCNA1 (104536518): cyclin-A1 [K06627]
- MOS (104533180): proto-oncogene serine/threonine-protein kinase mos [K04367; EC 2.7.11.1]
- HSP90AB1 (104539063): LOW QUALITY PROTEIN: heat shock protein HSP 90-beta [K04079]
- 104534415: heat shock protein HSP 90-alpha [K04079]
- MAP2K1 (104546901): dual specificity mitogen-activated protein kinase kinase 1 [K04368; EC 2.7.12.2]
- 104534766: mitogen-activated protein kinase 1 [K04371; EC 2.7.11.24]
- 104538957: LOW QUALITY PROTEIN: ribosomal protein S6 kinase 2 alpha-like [K04373; EC 2.7.11.1]
- 104540604: ribosomal protein S6 kinase alpha-6-like [K04373; EC 2.7.11.1]
- 104541468: ribosomal protein S6 kinase alpha-2 [K04373; EC 2.7.11.1]
- RPS6KA3 (104536972): ribosomal protein S6 kinase alpha-3 [K04373; EC 2.7.11.1]
- CCNB2 (104537463): G2/mitotic-specific cyclin-B2 [K21770]
- STK10 (104536974): serine/threonine-protein kinase 10 [K08837; EC 2.7.11.1]
- PLK1 (104533962): serine/threonine-protein kinase PLK1 [K06631; EC 2.7.11.21]
- INS (104536216): insulin [K04526]
- IGF1 (104538977): LOW QUALITY PROTEIN: insulin-like growth factor I [K05459]
- IGF1R (104541385): insulin-like growth factor 1 receptor [K05087; EC 2.7.10.1]
- AKT3 (104545762): RAC-gamma serine/threonine-protein kinase isoform X1 [K04456; EC 2.7.11.1]
- 104543356: RAC-beta serine/threonine-protein kinase [K04456; EC 2.7.11.1]
- PDE3B (104542599): cGMP-inhibited 3',5'-cyclic phosphodiesterase B [K13296; EC 3.1.4.17]
- KRAS (104537075): GTPase KRas isoform X1 [K07827]
- 104543796: serine/threonine-protein kinase B-raf [K04365; EC 2.7.11.1]
- RAF1 (104541372): RAF proto-oncogene serine/threonine-protein kinase isoform X1 [K04366; EC 2.7.11.1]
- BUB1 (104536624): mitotic checkpoint serine/threonine-protein kinase BUB1 [K02178; EC 2.7.11.1]
- MAD2L1 (104534479): mitotic spindle assembly checkpoint protein MAD2A [K02537]
- MAD2L2 (104534648): mitotic spindle assembly checkpoint protein MAD2B [K13728]
- FZR1 (104544681): fizzy-related protein homolog isoform X1 [K03364]
- 104541990: LOW QUALITY PROTEIN: anaphase-promoting complex subunit 1-like [K03348]
- ANAPC2 (104533288): anaphase-promoting complex subunit 2 [K03349]
- CDC27 (104545773): cell division cycle protein 27 homolog [K03350]
- ANAPC4 (104544869): anaphase-promoting complex subunit 4 [K03351]
- ANAPC5 (104537888): anaphase-promoting complex subunit 5 [K03352]
- CDC16 (104533747): cell division cycle protein 16 homolog [K03353]
- ANAPC7 (104533448): anaphase-promoting complex subunit 7 [K03354]
- CDC23 (104533891): cell division cycle protein 23 homolog [K03355]
- ANAPC10 (104542779): anaphase-promoting complex subunit 10 [K03357]
- ANAPC13 (104533193): anaphase-promoting complex subunit 13 [K12456]
- ANAPC16 (104537388): anaphase-promoting complex subunit 16 isoform X1 [K25229]

Name of this pathway: Progesterone-mediated oocyte maturation - Mesitornis unicolor (brown roatelo)
KEGG pathway mui04914
Class: Organismal Systems > Endocrine system

Xenopus oocytes are naturally arrested at G2 of meiosis I. Exposure to either insulin/IGF-1 or the steroid hormone progesterone breaks this arrest and induces resumption of the two meiotic division cycles and maturation of the oocyte into a mature, fertilizable egg. This process is termed oocyte maturation. The transition is accompanied by an increase in maturation promoting factor (MPF or Cdc2/cyclin B) which precedes germinal vesicle breakdown (GVBD). Most reports point towards the Mos-MEK1-ERK2 pathway [where ERK is an extracellular signal-related protein kinase, MEK is a MAPK/ERK kinase and Mos is a p42(MAPK) activator] and the polo-like kinase/CDC25 pathway as responsible for the activation of MPF in meiosis, most likely triggered by a decrease in cAMP.
